Organism: Oryza sativa Japonica Group

Ligands in cell-cell communication lists:
- Os01g0955000: listed by PlantPhoneDB; from orthologs

Receptor: Os02g0153700